MapMan bin: Carbohydrate metabolism > nucleotide sugar biosynthesis > UDP-D-glucuronic acid biosynthesis > myo-inositol oxidation pathway (MIOP)
Species: Actinidia chinensis
Database: MapMan bin assignment (PLAZA 5.0)
Identifier: 3.13.3.2
Parent bin: Carbohydrate metabolism > nucleotide sugar biosynthesis > UDP-D-glucuronic acid biosynthesis
Child terms with annotated genes: Carbohydrate metabolism > nucleotide sugar biosynthesis > UDP-D-glucuronic acid biosynthesis > myo-inositol oxidation pathway (MIOP) > myo-inositol oxygenase (6); Carbohydrate metabolism > nucleotide sugar biosynthesis > UDP-D-glucuronic acid biosynthesis > myo-inositol oxidation pathway (MIOP) > D-glucuronic acid kinase (1); Carbohydrate metabolism > nucleotide sugar biosynthesis > UDP-D-glucuronic acid biosynthesis > myo-inositol oxidation pathway (MIOP) > multifunctional UDP-monosaccharide pyrophosphorylase (2)

Carbohydrate metabolism > nucleotide sugar biosynthesis > UDP-D-glucuronic acid biosynthesis > myo-inositol oxidation pathway (MIOP) > myo-inositol oxygenase (6):
- Actinidia14692
- Actinidia17491
- Actinidia17495
- Actinidia29896
- Actinidia32122
- Actinidia39128

Carbohydrate metabolism > nucleotide sugar biosynthesis > UDP-D-glucuronic acid biosynthesis > myo-inositol oxidation pathway (MIOP) > D-glucuronic acid kinase (1):
Actinidia05982

Carbohydrate metabolism > nucleotide sugar biosynthesis > UDP-D-glucuronic acid biosynthesis > myo-inositol oxidation pathway (MIOP) > multifunctional UDP-monosaccharide pyrophosphorylase (2):
Actinidia15207, Actinidia21272
